Organism: Gluconacetobacter tumulisoli. Proteins placed by automatic annotation (unreviewed entries).

Member: 3-deoxy-8-phosphooctulonate synthase (EC 2.5.1.55). Genes: kdsA (HLH28_08890, A0A7W4K791)
  D-arabinose 5-phosphate + phosphoenolpyruvate + H2O = 3-deoxy-alpha-D-manno-2-octulosonate-8-phosphate + phosphate [RHEA:14053]

Pathway: lipopolysaccharide biosynthesis (bacterial outer membrane biogenesis) in Gluconacetobacter tumulisoli.
